Organism: Flavobacterium frigoris PS1. Proteins placed by automatic annotation (unreviewed entries).

Other members. Genes: HJ01_03523 (H7FWH6)

Pathway: GDP-alpha-D-mannose biosynthesis (nucleotide-sugar biosynthesis) in Flavobacterium frigoris PS1.
